RNA processing > organelle machinery > pre-mRNA splicing > plastidial RNA splicing > group-II intron splicing > basal splicing factor (WTF1)
Lotus japonicus, MapMan bin assignment (PLAZA 5.0)

Identifier: 16.11.4.1.1.4
Parent bin: RNA processing > organelle machinery > pre-mRNA splicing > plastidial RNA splicing > group-II intron splicing

Genes assigned to this bin (2):
- Lj1g0010380
- Lj6g0025276
